Bacterial secretion system - Thermoanaerobacterium thermosaccharolyticum DSM 571
KEGG pathway ttm03070
Organism: Thermoanaerobacterium thermosaccharolyticum DSM 571 (Prokaryotes > Bacteria > Clostridia > Thermoanaerobacterium)
Genes are placed on KEGG's reference pathway by orthology. The organism may not use every step.
Class: Environmental Information Processing > Membrane transport

Genes
  Tthe_2167: preprotein translocase, SecA subunit [K03070; EC 7.4.2.8]
  Tthe_1556: preprotein translocase subunit SecD [K03072]
  Tthe_0418: preprotein translocase subunit SecE [K03073]
  Tthe_1555: preprotein translocase subunit SecF [K03074]
  Tthe_2015: preprotein translocase subunit SecG [K03075]
  Tthe_0452: preprotein translocase subunit SecY [K03076]
  Tthe_1474: signal recognition particle protein [K03106; EC 3.6.5.4]
  Tthe_1486: fused signal recognition particle receptor [K03110]
  Tthe_0299: TRAG family protein [K03205; EC 7.4.2.8]
  Tthe_1561: preprotein translocase subunit YajC [K03210]
  Tthe_2754: YidC/Oxa1 family membrane protein insertase [K03217]
